XMP biosynthesis via de novo pathway in Thalassospira xianhensis MCCC 1A02616

Class: Purine metabolism. Proteins placed by automatic annotation (unreviewed entries).

Sub-pathway: XMP from IMP
Step 1 of 1: IMP dehydrogenase (EC 1.1.1.205). Genes: guaB (TH5_07380, A0A367UF48)
  IMP + NAD(+) + H2O = XMP + NADH + H(+) [RHEA:11708]
